Endocytosis - Rhopalosiphum maidis (corn leaf aphid)
KEGG pathway rmd04144
Organism: Rhopalosiphum maidis (corn leaf aphid) (Eukaryotes > Animals > Insects > other Insecta)
The steps and any description are KEGG's general ones. This genome's genes are matched to them by orthology.
Class: Cellular Processes > Transport and catabolism

Endocytosis is a mechanism for cells to remove ligands, nutrients, and plasma membrane (PM) proteins, and lipids from the cell surface, bringing them into the cell interior. Transmembrane proteins entering through clathrin-dependent endocytosis (CDE) have sequences in their cytoplasmic domains that bind to the APs (adaptor-related protein complexes) and enable their rapid removal from the PM. In addition to APs and clathrin, there are numerous accessory proteins including dynamin. Depending on the various proteins that enter the endosome membrane, these cargoes are sorted to distinct destinations. Some cargoes, such as nutrient receptors, are recycled back to the PM. Ubiquitylated membrane proteins, such as activated growth-factor receptors, are sorted into intraluminal vesicles and eventually end up in the lysosome lumen via multivesicular endosomes (MVEs). There are distinct mechanisms of clathrin-independent endocytosis (CIE) depending upon the cargo and the cell type.

## Interactions and regulation (reference wiring, genes placed by orthology)
- Key: -> activation, -| inhibition, => induced expression, =| repressed expression, --- binding, -+- dissociation, ..> indirect effect, -/- lost interaction, ... state change.
- babo phosphorylates 113559507 [SMAD3]
- the complex of EndoA/EndoB + Cbl --- Egfr/113554812 [FGFR2]
- the complex of lqf + Eps-15 --- Egfr/113554812 [FGFR2]
- Cbl group (Cbl, Nedd4, elgi, Smurf, 113549656 [MDM2], 113560984 [TRAF6], 113559639 [WWP1]) ubiquitinates Egfr/113554812 [FGFR2]
- Vps45 --- Rbsn-5
- Rbsn-5 --- Past1/113551992 [EHD1]
- Past1/113551992 [EHD1] --- Rip11
- Rip11 --- Rab11
- Vps60 --- 113548092 [VPS4]/113559371 [VPS4]
- 113548092 [VPS4]/113559371 [VPS4] --- Vta1
- 113554389 [CHMP7] --- shrb
- shrb --- ALiX
- Chmp1/113552451 [CHMP1] --- the complex of 113548092 [VPS4]/113559371 [VPS4] + Vta1; Vps2
- 113549480 [HGS]/113558710 [HGS] --- Stam
- Mvb12 --- ALiX

## Genes
- Arf51F (113550573): ADP-ribosylation factor 6 [K07941]
- 113555471: phosphatidylinositol 4-phosphate 5-kinase type-1 alpha-like isoform X1 [K00889; EC 2.7.1.68]
- shi (113554352): dynamin isoform X1 [K01528; EC 3.6.5.5]
- Chc (113550408): clathrin heavy chain [K04646]
- 113559344: AP-2 complex subunit alpha-like [K11824]
- 113559351: AP-2 complex subunit alpha-like [K11824]
- 113556458: AP-2 complex subunit mu [K11826]
- AP-2sigma (113553366): AP-2 complex subunit sigma [K11827]
- babo (113550486): TGF-beta receptor type-1 isoform X1 [K04674; EC 2.7.11.30]
- Sara (113549526): zinc finger FYVE domain-containing protein 9 [K04679]
- 113559507: mothers against decapentaplegic homolog 3-like [K23605]
- Egfr (113550916): epidermal growth factor receptor isoform X1 [K04361; EC 2.7.10.1]
- 113554812: fibroblast growth factor receptor 4-like isoform X1 [K05093; EC 2.7.10.1]
- Cbl (113556449): E3 ubiquitin-protein ligase CBL-B [K04707; EC 2.3.2.27]
- EndoA (113548130): endophilin-A isoform X1 [K11247]
- EndoB (113557183): endophilin-B1 isoform X1 [K11248]
- Amph (113554241): amphiphysin isoform X1 [K12562]
- lqf (113554873): epsin-2 isoform X1 [K12471]
- Eps-15 (113557396): epidermal growth factor receptor substrate 15-like 1 isoform X1 [K12472]
- 113560425: protein spartin [K19366]
- Nedd4 (113550637): E3 ubiquitin-protein ligase NEDD4 isoform X1 [K10591; EC 2.3.2.26]
- 113549656: E3 ubiquitin-protein ligase Mdm2-like [K06643; EC 2.3.2.27]
- 113560984: TNF receptor-associated factor 6-like [K03175; EC 2.3.2.27]
- elgi (113560391): E3 ubiquitin-protein ligase NRDP1 [K11981; EC 2.3.2.27]
- Smurf (113551125): E3 ubiquitin-protein ligase SMURF2 [K04678; EC 2.3.2.26]
- 113559639: E3 ubiquitin-protein ligase Su(dx)-like [K05633; EC 2.3.2.26]
- 113557304: low density lipoprotein receptor adapter protein 1-like [K12474]
- Dab (113552751): uncharacterized protein LOC113552751 isoform X1 [K12475]
- Gprk1 (113560481): G protein-coupled receptor kinase 1 isoform X1 [K00910; EC 2.7.11.15]
- Gprk2 (113555217): G protein-coupled receptor kinase 2 [K08291; EC 2.7.11.16]
- krz (113550548): arrestin red cell [K04439]
- 113557508: arrestin homolog [K04439]
- 113560913: neural Wiskott-Aldrich syndrome protein-like [K23612]
- 113554628: DNA ligase 1-like [K23612]
- Arp2 (113555754): actin-related protein 2 [K17260]
- Arp3 (113558302): actin-related protein 3 [K18584]
- Arpc1 (113550289): actin-related protein 2/3 complex subunit 1A [K05757]
- Arpc2 (113552847): probable actin-related protein 2/3 complex subunit 2 [K05758]
- Arpc3A (113557265): actin-related protein 2/3 complex subunit 3 [K05756]
- Arpc4 (113560507): actin-related protein 2/3 complex subunit 4 [K05755]
- Arpc5 (113559815): actin-related protein 2/3 complex subunit 5-B [K05754]
- 113556774: heat shock 70 kDa protein cognate 4-like [K03283]
- 113559257: heat shock protein 70 A1-like [K03283]
- 113559269: heat shock protein 70 A1-like [K03283]
- 113556975: heat shock 70 kDa protein cognate 4 [K03283]
- 113554737: heat shock protein 70 A1-like [K03283]
- 113554832: heat shock protein 70 A1-like [K03283]
- 113554978: heat shock protein 68-like [K03283]
- 113558623: heat shock protein 70 B2-like [K03283]
- 113555144: heat shock protein 70 A1-like [K03283]
- SWIP (113559372): WASH complex subunit 4 [K18465]
- Strump (113559430): WASH complex subunit 5 [K18464]
- wash (113547852): WAS protein family homolog 2 [K18461]
- CCDC53 (113554353): WASH complex subunit 3 isoform X1 [K18463]
- cpa (113556654): F-actin-capping protein subunit alpha [K10364]
- cpb (113560719): F-actin-capping protein subunit beta [K10365]
- Vps29 (113551433): vacuolar protein sorting-associated protein 29 [K18467]
- Vps26 (113560985): vacuolar protein sorting-associated protein 26B-like isoform X1 [K18466]
- Vps35 (113551478): vacuolar protein sorting-associated protein 35 [K18468]
- Snx3 (113558645): sorting nexin-12 [K17918]
- 113552942: STAM-binding protein [K11866; EC 3.4.19.12]
- 113555965: ras-related protein Rab-7a-like [K07897; EC 3.6.5.2]
- 113548069: ras-related protein rab7-like [K07897; EC 3.6.5.2]
- 113549480: hepatocyte growth factor-regulated tyrosine kinase substrate-like [K12182]
- 113558710: hepatocyte growth factor-regulated tyrosine kinase substrate-like [K12182]
- Stam (113551968): signal transducing adapter molecule 1 [K04705]
- TSG101 (113561059): tumor susceptibility gene 101 protein [K12183]
- Mvb12 (113548704): multivesicular body subunit 12B [K12186]
- Vps28 (113550647): vacuolar protein sorting-associated protein 28 homolog [K12184]
- Vps37B (113550979): vacuolar protein sorting-associated protein 37B [K12185]
- Vsp37A (113550523): vacuolar protein sorting-associated protein 37A [K12185]
- lsn (113551780): vacuolar-sorting protein SNF8 [K12188]
- Vps36 (113548473): vacuolar protein-sorting-associated protein 36 [K12190]
- Vps25 (113552276): vacuolar protein-sorting-associated protein 25 [K12189]
- Vps20 (113550988): charged multivesicular body protein 6 [K12195]
- shrb (113552829): charged multivesicular body protein 4b [K12194]
- Vps24 (113553657): charged multivesicular body protein 3 [K12193]
- Vps2 (113552932): charged multivesicular body protein 2a [K12191]
- 113554389: charged multivesicular body protein 7 isoform X1 [K15053]
- 113548092: vacuolar protein sorting-associated protein 4B-like [K12196]
- 113559371: vacuolar protein sorting-associated protein 4B-like [K12196]
- Vta1 (113555149): vacuolar protein sorting-associated protein VTA1 homolog [K12199]
- 113552451: charged multivesicular body protein 1a-like [K12197]
- Chmp1 (113554680): charged multivesicular body protein 1b [K12197]
- Vps60 (113556615): charged multivesicular body protein 5 [K12198]
- Ist1 (113552048): IST1 homolog [K19476]
- ALiX (113551730): programmed cell death 6-interacting protein [K12200]
- 113548905: maspardin-like [K19367]
- 113554337: cation-independent mannose-6-phosphate receptor-like isoform X1 [K06564]
- Snx1 (113560673): sorting nexin-2 [K17917]
- Snx6 (113555997): sorting nexin-6 isoform X1 [K17920]
- Src64B (113558058): tyrosine-protein kinase Src64B [K05704; EC 2.7.10.2]
- 113557408: ras-like GTP-binding protein Rho1 [K04513]
- 113550249: ras-like GTP-binding protein Rho1 [K04513]
- 113550250: ras-like GTP-binding protein Rho1 [K04513]
- Rab5 (113559662): ras-related protein Rab-5C [K07888, K07889]
- 113550083: early endosome antigen 1-like isoform X1 [K12480]
- Rbsn-5 (113558740): rabenosyn-5 [K12481]
- Past1 (113554629): EH domain-containing protein 1 [K12483]
- 113551992: EH domain-containing protein 3-like [K12483]
- Vps45 (113553290): vacuolar protein sorting-associated protein 45 [K12479]
- 113553482: sorting nexin-4-like [K17919]
- Rab10 (113555012): ras-related protein Rab-10 [K07903]
- 113559410: ras-related protein Rab-8B-like isoform X1 [K07901]
- Rab35 (113551516): ras-related protein Rab-35 [K07876]
- Rab11 (113550694): ras-related protein Rab-11A isoform X1 [K07904]
- Rip11 (113556968): rab11 family-interacting protein 5 [K12484]
- Khc (113559138): kinesin heavy chain [K10396; EC 5.6.1.3]
- nuf (113550305): rab11 family-interacting protein 4 isoform X1 [K12485]
- 113553198: partitioning defective 3 homolog isoform X1 [K04237]
- par-6 (113560986): partitioning defective protein 6 [K06093]
- 113556355: atypical protein kinase C-like [K06069; EC 2.7.11.13]
- aPKC (113551659): atypical protein kinase C isoform X1 [K06069; EC 2.7.11.13]
- Cdc42 (113552383): cdc42 homolog [K04393]
- 113560724: stromal membrane-associated protein 1 [K12486]
- Git (113560779): ARF GTPase-activating protein GIT2 [K12487]
- CenB1A (113556093): arf-GAP with coiled-coil, ANK repeat and PH domain-containing protein 3 isoform X1 [K12489]
- CenG1A (113548475): centaurin-gamma-1A isoform X1 [K12491]
- 113553768: ADP-ribosylation factor GTPase-activating protein 1-like isoform X1 [K12492]
- 113557104: ADP-ribosylation factor GTPase-activating protein 1-like isoform X1 [K12492]
- 113560528: ADP-ribosylation factor GTPase-activating protein 2-like [K12493]
- Efa6 (113548517): LOW QUALITY PROTEIN: PH and SEC7 domain-containing protein 2 [K12494]
- siz (113557448): IQ motif and SEC7 domain-containing protein 1 isoform X1 [K12495]
- step (113559147): cytohesin-1 isoform X1 [K18441]
- Sec71 (113548161): brefeldin A-inhibited guanine nucleotide-exchange protein 1 [K18442]
- garz (113548947): Golgi-specific brefeldin A-resistance guanine nucleotide exchange factor 1 isoform X1 [K18443]
- Arf79F (113553831): ADP-ribosylation factor 1 [K07937]
- Arf102F (113551938): ADP-ribosylation factor 2 [K07939]
